MapMan bin: Cytoskeleton organisation > microtubular network > alpha-beta-Tubulin heterodimer
Species: Carpinus fangiana
Database: MapMan bin assignment (PLAZA 5.0)
Identifier: 20.1.1
Parent bin: Cytoskeleton organisation > microtubular network
Child terms with annotated genes: Cytoskeleton organisation > microtubular network > alpha-beta-Tubulin heterodimer > component alpha-Tubulin (7); Cytoskeleton organisation > microtubular network > alpha-beta-Tubulin heterodimer > component beta-Tubulin (2)

Cytoskeleton organisation > microtubular network > alpha-beta-Tubulin heterodimer > component alpha-Tubulin (7):
Cfa006803 Cfa017658 Cfa020710 Cfa007534 Cfa004697 Cfa025723 Cfa024194

Cytoskeleton organisation > microtubular network > alpha-beta-Tubulin heterodimer > component beta-Tubulin (2):
Cfa000805 Cfa009927
